# Steroid degradation - Chryseobacterium nakagawai
KEGG pathway cnk00984
Organism: Chryseobacterium nakagawai (Prokaryotes > Bacteria > Bacteroidota > Chryseobacterium)
Genes are placed on KEGG's reference pathway by orthology. The organism may not use every step.
Class: Metabolism > Xenobiotics biodegradation and metabolism

Reactions:
* Cholesterol => Cholest-4-en-3-one. Cholesterol + Oxygen <=> Cholest-4-en-3-one + Hydrogen peroxide (R01459, EC 1.1.3.6). Catalysed by cholesterol oxidase: EG343_18455.
* 3-[(3aS,4S,5R,7aS)-5-Hydroxy-7a-methyl-1-oxooctahydro-1H-inden-4-yl]-3-oxopropanoyl-CoA => Acetyl-CoA + (3aS,4S,5R,7aS)-5-Hydroxy-7a-methyl-1-oxooctahydro-1H-indene-4-carboxyl-CoA. 3-[(3aS,4S,5R,7aS)-5-Hydroxy-7a-methyl-1-oxooctahydro-1H-inden-4-yl]-3-oxopropanoyl-CoA + CoA <=> (3aS,4S,5R,7aS)-5-Hydroxy-7a-methyl-1-oxooctahydro-1H-indene-4-carboxyl-CoA + Acetyl-CoA (R13479, EC 2.3.1.16). Catalysed by acetyl-CoA acyltransferase: EG343_00535.
* 9-Carboxy-6-methyl-3,7-dioxononanoyl-CoA => Acetyl-CoA + 7-Carboxy-4-methyl-5-oxoheptanoyl-CoA. 9-Carboxy-6-methyl-3,7-dioxononanoyl-CoA + CoA <=> 7-Carboxy-4-methyl-5-oxoheptanoyl-CoA + Acetyl-CoA (R13483, EC 2.3.1.16). Catalysed by acetyl-CoA acyltransferase: EG343_00535.
* 3,24-Dioxocholest-4-en-26-oyl-CoA => Propanoyl-CoA + 3-Oxochol-4-en-24-oyl-CoA. 3,24-Dioxocholest-4-en-26-oyl-CoA + CoA <=> 3-Oxochol-4-en-24-oyl-CoA + Propanoyl-CoA (R13467, EC 2.3.1.16). Catalysed by acetyl-CoA acyltransferase: EG343_00535.
* 3,22-Dioxochol-4-en-24-oyl-CoA => Acetyl-CoA + 3-Oxopregnene-20-carboxyl-CoA. 3,22-Dioxochol-4-en-24-oyl-CoA + CoA <=> 3-Oxopregnene-20-carboxyl-CoA + Acetyl-CoA (R13471, EC 2.3.1.16). Catalysed by acetyl-CoA acyltransferase: EG343_00535.
